Organism: Sphingobium indicum BiD32. Proteins placed by automatic annotation (unreviewed entries).

Sub-pathway: (R)-pantoate from 3-methyl-2-oxobutanoate
Step 1 of 2: 3-methyl-2-oxobutanoate hydroxymethyltransferase (EC 2.1.2.11). Genes: panB (EBBID32_910, N1MK31)
  (6R)-5,10-methylene-5,6,7,8-tetrahydrofolate + 3-methyl-2-oxobutanoate + H2O = 2-dehydropantoate + (6S)-5,6,7,8-tetrahydrofolate [RHEA:11824]

Sub-pathway: (R)-pantothenate from (R)-pantoate and beta-alanine
Step 1 of 1: pantoate--beta-alanine ligase (AMP-forming) (EC 6.3.2.1). Genes: panC (EBBID32_45690, N1MSQ0)
  (R)-pantoate + beta-alanine + ATP = (R)-pantothenate + AMP + diphosphate + H(+) [RHEA:10912]

Pathway: (R)-pantothenate biosynthesis (cofactor biosynthesis) in Sphingobium indicum BiD32.
